Organism: Bermanella marisrubri RED65, genome GCF_012295615.1 (Gammaproteobacteria); 2 of 2 orthologous groups of one pathway present.

- AdhE, Succinate-semialdehyde dehydrogenase (COG1012; EC 1.2.1.16): HF888_RS00905 (WP_007018068.1, 480 aa), HF888_RS01505 (WP_007017945.1, 453 aa), HF888_RS09065 (WP_007017002.1, 487 aa), HF888_RS10485 (WP_007017276.1, 498 aa), HF888_RS10495 (WP_007017278.1, 495 aa), HF888_RS10735 (WP_007017326.1, 483 aa), HF888_RS11000 (WP_007017380.1, 602 aa), HF888_RS16240 (WP_007016824.1, 491 aa)
  (1) succinate semialdehyde + NADP(+) + H2O = succinate + NADPH + 2 H(+). (2) succinate semialdehyde + NAD(+) + H2O = succinate + NADH + 2 H(+)
- PutA, Proline dehydrogenase (COG0506; EC 1.5.5.2): HF888_RS06720 (WP_007017550.1, 1036 aa), HF888_RS10460 (WP_007017271.1, 1059 aa)
  L-proline + a quinone = (S)-1-pyrroline-5-carboxylate + a quinol + H(+)

Pathway or system: Proline degradation.
